Triglyceride catabolism

Organism: Plasmodium falciparum
Source: Reactome R-PFA-163560; GO: triglyceride catabolic process (GO:0019433)

Inferred computationally, by protein orthology, from the curated human pathway; names of forms and residue numbers follow that pathway's proteins.

Part of: Triglyceride metabolism

Evidence (PubMed): 10940339, 15337753, 12364542

Steps (the source gives no order):

Step 1. Gly-3-P+FAD->DHAP+FADH2 (catalyzed by mitochondrial Gly-Phos dehydrogenase)
Reaction: G3P + FAD -> DHAP + FADH2
Takes place in: mitochondrial matrix
Enzyme or catalyst: GPD2 (PF3D7_0306400) [mitochondrial inner membrane], glycerol-3-phosphate dehydrogenase (quinone) activity (EC 1.1.5.3)
Where:
  G3P = sn-glycerol 3-phosphate(2-)
  DHAP = glycerone phosphate(2-)
Evidence (PubMed): 8687421, 7821823, 8163052

Step 2. PNPLA5 hydrolyzes TAG
Reaction: TAG + H2O -> H+ + LCFA(-) + DAG
Takes place in: cytosol
Enzyme or catalyst: PNPLA5 (PF3D7_0218600), triacylglycerol lipase activity (EC 3.1.1.3)
Where:
  TAG = triglyceride
  LCFA(-) = long-chain fatty acid anion
  DAG = 1,2-diacyl-sn-glycerol
Evidence (PubMed): 17603008

Step 3. PNPLA4 hydrolyzes TAG
Reaction: TAG + H2O -> H+ + LCFA(-) + DAG
Takes place in: cytosol
Enzyme or catalyst: PNPLA4 (PF3D7_0218600), triacylglycerol lipase activity (EC 3.1.1.3)
Evidence (PubMed): 15364929, 17603008

Step 4. PNPLA4 hydrolyzes retinyl palmitate
Reaction: atR-PALM + H2O -> H+ + PALM(-) + atROL
Takes place in: cytosol
Enzyme or catalyst: PNPLA4 (PF3D7_0218600), retinyl-palmitate esterase activity (EC 3.1.1.21)
Where:
  atR-PALM = all-trans-retinyl palmitate
  PALM(-) = hexadecanoate
  atROL = all-trans-retinol
Evidence (PubMed): 19181555, 16741517, 17603008

Genes (2): PF3D7_0218600, PF3D7_0306400